Organism: Paenibacillus curdlanolyticus YK9. Proteins placed by automatic annotation (unreviewed entries).

Member: ribonucleoside-diphosphate reductase (EC 1.17.4.1). Genes: PaecuDRAFT_2686 (E0IAV9), PaecuDRAFT_2687 (E0IAW0)
  a 2'-deoxyribonucleoside 5'-diphosphate + [thioredoxin]-disulfide + H2O = a ribonucleoside 5'-diphosphate + [thioredoxin]-dithiol [RHEA:23252]

Pathway: DNA replication (genetic information processing) in Paenibacillus curdlanolyticus YK9.
